MapMan bin: Cell cycle organisation > mitosis and meiosis
Species: Oryza sativa ssp. japonica
Database: MapMan bin assignment (PLAZA 5.0)
Identifier: 13.3
Parent bin: Cell cycle organisation
Child terms with annotated genes: Cell cycle organisation > mitosis and meiosis > chromatin condensation (8); Cell cycle organisation > mitosis and meiosis > chromosome segregation (22); Cell cycle organisation > mitosis and meiosis > metaphase to anaphase transition (19); Cell cycle organisation > mitosis and meiosis > sister chromatid separation (29); Cell cycle organisation > mitosis and meiosis > meiotic recombination (66)

Cell cycle organisation > mitosis and meiosis > chromatin condensation (8):
- LOC4343387 (condensin-2 complex subunit H2)
- LOC4352458 (condensin-2 complex subunit CAP-D3)
- LOC4344170 (condensin-1 complex subunit CAP-D2)
- LOC9270983 (uncharacterized LOC9270983)
- LOC4327806 (condensin complex subunit 2)
- LOC9269856 (uncharacterized LOC9269856)
- LOC9267154 (structural maintenance of chromosomes protein 4)
- LOC4325020 (structural maintenance of chromosomes protein 2-1)

Cell cycle organisation > mitosis and meiosis > chromosome segregation (22):
- LOC107277991 (mitotic-spindle organizing protein 1B)
- LOC4326399 (kinetochore protein SPC25 homolog)
- LOC4326608 (centromere protein C)
- LOC4330004 (protein MIS12 homolog)
- LOC4333309 (kinetochore protein NUF2 homolog)
- LOC4334220 (serine/threonine-protein kinase Aurora-3)
- LOC4334622 (mitotic-spindle organizing protein 1B)
- LOC4335539 (kinetochore-associated protein KNL-2 homolog)
- LOC4335540 (uncharacterized LOC4335540)
- LOC4335959 (kinetochore protein SPC24 homolog)
- LOC4337591 (kinetochore protein SPC25 homolog)
- LOC4337845 (kinesin-like protein KIN-13A)
- LOC4339159 (histone H3-1)
- LOC4344736 (kinetochore protein NUF2 homolog)
- LOC4345185 (uncharacterized LOC4345185)
- LOC4345797 (kinetochore protein NDC80 homolog)
- LOC4345906 (uncharacterized LOC4345906)
- LOC4347367 (uncharacterized LOC4347367)
- LOC9271299 (protein TPX2)
- Os03g0435800
- Os11g0362633
- Os11g0368172

Cell cycle organisation > mitosis and meiosis > metaphase to anaphase transition (19):
LOC4337822 LOC4326397 LOC4331448 LOC4336133 LOC4330199 LOC9272104 LOC4352845 LOC4332583 LOC4336870 LOC4330947 LOC4346480 LOC9267792 LOC4336204 LOC4330430 LOC4325174 LOC4338511 LOC4341553 LOC9272490 LOC4339716

Cell cycle organisation > mitosis and meiosis > sister chromatid separation (29):
LOC4325085 LOC4325108 LOC4328210 LOC4328427 LOC4328593 LOC4330866 LOC4332326 LOC4333230 LOC4333851 LOC4335536 LOC4336215 LOC4336225 LOC4336297 LOC4336311 LOC4338016 LOC4340007 LOC4341802 LOC4342227 LOC4343342 LOC4345123 LOC4348802 LOC4349005 LOC4349401 LOC4349659 LOC4351380
LOC4352932 LOC9266998 LOC9267070 LOC9268318

Cell cycle organisation > mitosis and meiosis > meiotic recombination (66):
- LOC107275867 (uncharacterized LOC107275867)
- LOC4323853 (DNA repair protein RAD51 homolog 3)
- LOC4324417 (protein BREAST CANCER SUSCEPTIBILITY 2 homolog B)
- LOC4324913 (TPR repeat-containing protein ZIP4)
- LOC4325837 (crossover junction endonuclease MUS81-like)
- LOC4327706 (replication protein A 14 kDa subunit-like)
- LOC4328050 (uncharacterized LOC4328050)
- LOC4328289 (DNA-binding protein BIN4)
- LOC4328294 (DNA-binding protein BIN4)
- LOC4328810 (E3 ubiquitin-protein ligase CCNB1IP1 homolog)
- LOC4329409 (DNA repair protein RAD50)
- LOC4329686 (DNA repair protein XRCC3 homolog)
- LOC4329993 (ATP-dependent DNA helicase MER3 homolog)
- LOC4330068 (replication protein A 32 kDa subunit B-like)
- LOC4330127 (protein SHORTAGE IN CHIASMATA 1)
- LOC4330902 (replication protein A 70 kDa DNA-binding subunit A-like)
- LOC4331236 (replication protein A 32 kDa subunit A-like)
- LOC4331321 (protein PAIR1-like)
- LOC4331594 (uncharacterized LOC4331594)
- LOC4332052 (replication protein A 70 kDa DNA-binding subunit B-like)
- LOC4333586 (protein AMEIOTIC 1 homolog)
- LOC4333910 (PHD finger protein MALE MEIOCYTE DEATH 1)
- LOC4334713 (uncharacterized LOC4334713)
- LOC4335538 (protein PUTATIVE RECOMBINATION INITIATION DEFECT 1)
- LOC4335680 (recQ-mediated genome instability protein 1)
- LOC4335705 (protein MHF1 homolog)
- LOC4335888 (ATP-dependent DNA helicase Q-like 4A)
- LOC4336010 (synaptonemal complex protein ZEP1-like)
- LOC4336167 (pachytene checkpoint protein 2 homolog)
- LOC4336187 (protein MHF2 homolog)
- LOC4337137 (double-strand break repair protein MRE11-like)
- LOC4337213 (crossover junction endonuclease EME1-like)
- LOC4337594 (replication protein A 70 kDa DNA-binding subunit C-like)
- LOC4338221 (uncharacterized LOC4338221)
- LOC4339215 (DNA mismatch repair protein MSH5-like)
- LOC4339770 (protein PARTING DANCERS homolog)
- LOC4340269 (fanconi-associated nuclease 1 homolog)
- LOC4341524 (protein gamma response 1)
- LOC4342426 (uncharacterized LOC4342426)
- LOC4342516 (DNA-binding protein RHL1)
- LOC4344588 (uncharacterized LOC4344588)
- LOC4346611 (meiotic nuclear division protein 1 homolog)
- LOC4347514 (meiosis-specific protein PAIR2-like)
- LOC4347617 (flap endonuclease GEN-like 1)
- LOC4347712 (protein POLLENLESS 3-LIKE 2)
- LOC4348581 (meiosis-specific protein PAIR3-like)
- LOC4348951 (nijmegen breakage syndrome 1 protein-like)
- LOC4349559 (protein DOUBLE-STRAND BREAK FORMATION)
- LOC4349763 (meiotic recombination protein DMC1 homolog B)
- LOC4351482 (meiotic recombination protein DMC1 homolog)
- LOC4352745 (uncharacterized LOC4352745)
- LOC9266781 (replication protein A 32 kDa subunit C-like)
- LOC9267197 (uncharacterized LOC9267197)
- LOC9269718 (DNA topoisomerase 3-alpha)
- LOC9270058 (uncharacterized LOC9270058)
- LOC9271031 (ATPase family AAA domain-containing protein FIGL1)
- LOC9271765 (uncharacterized LOC9271765)
- LOC9272197 (uncharacterized LOC9272197)
- LOC9272231 (DEAD-box ATP-dependent RNA helicase FANCM)
- Os08g0177600
- Os08g0555800
- Os09g0551900
- Os10g0188166
- Os12g0106100
- OsSPO11B (meiotic recombination protein SPO11-2-like)
- SPO11-1 (meiotic recombination protein SPO11-1)
